L-lysine biosynthesis via DAP pathway in Candidatus Acidiferrum panamense

Class: Amino-acid biosynthesis. Proteins placed by automatic annotation (unreviewed entries).

Sub-pathway: (S)-tetrahydrodipicolinate from L-aspartate
Step 1 of 4: aspartate kinase (EC 2.7.2.4). Genes: HRJ53_23665 (A0A7V8NUW6)
  L-aspartate + ATP = 4-phospho-L-aspartate + ADP [RHEA:23776]

Sub-pathway: L-lysine from DL-2,6-diaminopimelate
Step 1 of 1: diaminopimelate decarboxylase (EC 4.1.1.20). Genes: lysA (HRJ53_19720, A0A7V8NTM1)
  meso-2,6-diaminopimelate + H(+) = L-lysine + CO2 [RHEA:15101]

Sub-pathway: LL-2,6-diaminopimelate from (S)-tetrahydrodipicolinate (succinylase route)
Step 3 of 3: succinyl-diaminopimelate desuccinylase (EC 3.5.1.18). Genes: HRJ53_19115 (A0A7V8NTQ7)
  N-succinyl-(2S,6S)-2,6-diaminopimelate + H2O = (2S,6S)-2,6-diaminopimelate + succinate [RHEA:22608]
